# Phenazine biosynthesis - Thalassospira indica
KEGG pathway tii00405
Organism: Thalassospira indica (Prokaryotes > Bacteria > Alphaproteobacteria > Thalassospira)
The steps and any description are KEGG's general ones. This genome's genes are matched to them by orthology.
Only part of this genome's gene assignments is listed here.
Class: Metabolism > Biosynthesis of other secondary metabolites

Reactions
- Chorismate => Anthranilate. Chorismate + L-Glutamine <=> Anthranilate + Pyruvate + L-Glutamate (R00986, EC 4.1.3.27). Catalysed by anthranilate synthase component I: DY252_13235; anthranilate synthase component II: DY252_13245.
